Hydrogen sulfide biosynthesis in Mesorhizobium temperatum

Class: Sulfur metabolism. Proteins placed by automatic annotation (unreviewed entries).

Sub-pathway: sulfite from sulfate
Step 1 of 3: sulfate adenylyltransferase (EC 2.7.7.4). Genes: cysD (CIT26_09370, A0A271LPW9)
  sulfate + ATP + H(+) = adenosine 5'-phosphosulfate + diphosphate [RHEA:18133]
Step 1 of 3: sulfate adenylyltransferase (EC 2.7.7.4); adenylyl-sulfate kinase (EC 2.7.1.25). Genes: cysN (CIT26_09365, A0A271LPS4)
  sulfate + ATP + H(+) = adenosine 5'-phosphosulfate + diphosphate [RHEA:18133]
  adenosine 5'-phosphosulfate + ATP = 3'-phosphoadenylyl sulfate + ADP + H(+) [RHEA:24152]
